MapMan bin: Enzyme classification > EC_1 oxidoreductases > EC_1.18 oxidoreductase acting on iron-sulfur protein as donor
Species: Zea mays
Database: MapMan bin assignment (PLAZA 5.0)
Identifier: 50.1.17
Parent bin: Enzyme classification > EC_1 oxidoreductases

Genes assigned to this bin (4):
Zm00001eb405610, Zm00001eb058080, LOC542713, LOC100194249
